Phenylalanine metabolism in Phascolarctobacterium sp. CAG:266 (metagenomic species pangenome msp_0594)
Subsystem of Gut microbiome atlas model msp_0594, a genome-scale metabolic model of Phascolarctobacterium sp. CAG:266 (metagenomic species pangenome msp_0594). It holds 6 reactions.
The model file names no subsystems; reactions are grouped by the subsystem or pathway that their identifiers have in BiGG, VMH, KEGG or MetaCyc, so a group may be only a fragment of its pathway.

- NAD + CoA + Acetaldehyde => NADH + Acetyl-CoA + H+ in the cytosol. acetaldehyde:NAD+ oxidoreductase (CoA-acetylating) (EC 1.2.1.10), no gene assigned.
- 2-Oxoglutarate + L-Phenylalanine <=> L-Glutamate + Phenylpyruvate in the cytosol. L-Phenylalanine:2-oxoglutarate aminotransferase (EC 2.6.1.1, 2.6.1.1, 2.6.1.9, 2.6.1.5, 2.6.1.57, 2.6.1.58, 2.6.1.9), no gene assigned.
- 2-Oxoglutarate + D-Phenylalanine <=> Phenylpyruvate + D-Glutamate in the cytosol. D-Phenylalanine:2-oxoglutarate aminotransferase (EC 2.6.1.21), no gene assigned.
- H2O + Hippurate <=> Glycine + Benzoate in the cytosol. N-Benzoylglycine amidohydrolase (EC 3.5.1.32), no gene assigned.
- S-Adenosyl-L-methionine + Caffeoyl-CoA => S-Adenosyl-homocysteine + H+ + Feruloyl-CoA in the cytosol. S-Adenosyl-L-methionine:caffeoyl-CoA 3-O-methyltransferase (EC 2.1.1.104), no gene assigned.
- H2O + H+ + 2-Phenylacetamide <=> NH3 + PACT in the cytosol. 2-phenylacetamide amidohydrolase (EC 3.5.1.4), no gene assigned.